Organism: Corethrella appendiculata. Proteins placed by automatic annotation (unreviewed entries).

Member: alpha-1,3-mannosyl-glycoprotein 2-beta-N-acetylglucosaminyltransferase (EC 2.4.1.101). Genes: U5EG50
  N(4)-(alpha-D-Man-(1->3)-[alpha-D-Man-(1->3)-[alpha-D-Man-(1->6)]-alpha-D-Man-(1->6)]-beta-D-Man-(1->4)-beta-D-GlcNAc-(1->4)-beta-D-GlcNAc)-L-asparaginyl-[protein] (N-glucan mannose isomer 5A1,2) + UDP-N-acetyl-alpha-D-glucosamine = N(4)-{beta-D-GlcNAc-(1->2)-alpha-D-Man-(1->3)-[alpha-D-Man-(1->3)-[alpha-D-Man-(1->6)]-alpha-D-Man-(1->6)]-beta-D-Man-(1->4)-beta-D-GlcNAc-(1->4)-beta-D-GlcNAc}-L-asparaginyl-[protein] + UDP + H(+) [RHEA:11456]
Member: alpha-1,6-mannosyl-glycoprotein 2-beta-N-acetylglucosaminyltransferase (EC 2.4.1.143). Genes: U5EPS7
  an N(4)-{beta-D-GlcNAc-(1->2)-alpha-D-Man-(1->3)-[alpha-D-Man-(1->6)]-beta-D-Man-(1->4)-beta-D-GlcNAc-(1->4)-beta-D-GlcNAc}-L-asparaginyl-[protein] + UDP-N-acetyl-alpha-D-glucosamine = N(4)-{beta-D-GlcNAc-(1->2)-alpha-D-Man-(1->3)-[beta-D-GlcNAc-(1->2)-alpha-D-Man-(1->6)]-beta-D-Man-(1->4)-beta-D-GlcNAc-(1->4)-beta-D-GlcNAc}-L-asparaginyl-[protein] + UDP + H(+) [RHEA:12941]
Member: glycoprotein 6-alpha-L-fucosyltransferase (EC 2.4.1.68). Genes: U5EZ81
  N(4)-{beta-D-GlcNAc-(1->2)-alpha-D-Man-(1->3)-[beta-D-GlcNAc-(1->2)-alpha-D-Man-(1->6)]-beta-D-Man-(1->4)-beta-D-GlcNAc-(1->4)-beta-D-GlcNAc}-L-asparaginyl-[protein] + GDP-beta-L-fucose = an N(4)-{beta-D-GlcNAc-(1->2)-alpha-D-Man-(1->3)-[beta-D-GlcNAc-(1->2)-alpha-D-Man-(1->6)]-beta-D-Man-(1->4)-beta-D-GlcNAc-(1->4)-[alpha-L-Fuc-(1->6)]-beta-D-GlcNAc}-L-asparaginyl-[protein] + GDP + H(+) [RHEA:12985]
Member: UDP-N-acetylglucosamine--dolichyl-phosphate N-acetylglucosaminephosphotransferase (EC 2.7.8.15). Genes: U5EL52
  a di-trans,poly-cis-dolichyl phosphate + UDP-N-acetyl-alpha-D-glucosamine = an N-acetyl-alpha-D-glucosaminyl-diphospho-di-trans,poly-cis-dolichol + UMP [RHEA:13289]
Member: dolichyldiphosphatase (EC 3.6.1.43). Genes: U5ES20
  a di-trans,poly-cis-dolichyl diphosphate + H2O = a di-trans,poly-cis-dolichyl phosphate + phosphate + H(+) [RHEA:14385]
Member: xylosylprotein 4-beta-galactosyltransferase (EC 2.4.1.133). Genes: U5ER90
  3-O-(beta-D-xylosyl)-L-seryl-[protein] + UDP-alpha-D-galactose = 3-O-(beta-D-galactosyl-(1->4)-beta-D-xylosyl)-L-seryl-[protein] + UDP + H(+) [RHEA:15297]
Member: dolichyl-phosphate beta-D-mannosyltransferase (EC 2.4.1.83). Genes: U5EZ22
  a di-trans,poly-cis-dolichyl phosphate + GDP-alpha-D-mannose = a di-trans,poly-cis-dolichyl beta-D-mannosyl phosphate + GDP [RHEA:21184]
Member: dolichyl-diphosphooligosaccharide--protein glycotransferase (EC 2.4.99.18). Genes: U5EI98, U5EW59
  a di-trans,poly-cis-dolichyl diphosphooligosaccharide + L-asparaginyl-[protein] = N(4)-(oligosaccharide-(1->4)-N-acetyl-beta-D-glucosaminyl-(1->4)-N-acetyl-beta-D-glucosaminyl)-L-asparaginyl-[protein] + a di-trans,poly-cis-dolichyl diphosphate + H(+) [RHEA:22980]
Member: galactosylgalactosylxylosylprotein 3-beta-glucuronosyltransferase (EC 2.4.1.135). Genes: U5EGY0
  3-O-(beta-D-galactosyl-(1->3)-beta-D-galactosyl-(1->4)-beta-D-xylosyl)-L-seryl-[protein] + UDP-alpha-D-glucuronate = 3-O-(beta-D-GlcA-(1->3)-beta-D-Gal-(1->3)-beta-D-Gal-(1->4)-beta-D-Xyl)-L-seryl-[protein] + UDP + H(+) [RHEA:24168]
Member: GDP-Man:Man1GlcNAc2-PP-dolichol alpha-1,3-mannosyltransferase (EC 2.4.1.132); GDP-Man:Man2GlcNAc2-PP-dolichol alpha-1,6-mannosyltransferase (EC 2.4.1.257). Genes: U5EV04
  a beta-D-Man-(1->4)-beta-D-GlcNAc-(1->4)-alpha-D-GlcNAc-diphospho-di-trans,poly-cis-dolichol + GDP-alpha-D-mannose = an alpha-D-Man-(1->3)-beta-D-Man-(1->4)-beta-D-GlcNAc-(1->4)-alpha-D-GlcNAc-diphospho-di-trans,poly-cis-dolichol + GDP + H(+) [RHEA:29515]
  an alpha-D-Man-(1->3)-beta-D-Man-(1->4)-beta-D-GlcNAc-(1->4)-alpha-D-GlcNAc-diphospho-di-trans,poly-cis-dolichol + GDP-alpha-D-mannose = an alpha-D-Man-(1->3)-[alpha-D-Man-(1->6)]-beta-D-Man-(1->4)-beta-D-GlcNAc-(1->4)-alpha-D-GlcNAc-diphospho-di-trans,poly-cis-dolichol + GDP + H(+) [RHEA:29519]
Member: GDP-Man:Man3GlcNAc2-PP-dolichol alpha-1,2-mannosyltransferase (EC 2.4.1.131). Genes: U5EYS0
  an alpha-D-Man-(1->3)-[alpha-D-Man-(1->6)]-beta-D-Man-(1->4)-beta-D-GlcNAc-(1->4)-alpha-D-GlcNAc-diphospho-di-trans,poly-cis-dolichol + 2 GDP-alpha-D-mannose = an alpha-D-Man-(1->2)-alpha-D-Man-(1->2)-alpha-D-Man-(1->3)-[alpha-D-Man-(1->6)]-beta-D-Man-(1->4)-beta-D-GlcNAc-(1->4)-alpha-D-GlcNAc-diphospho-di-trans,poly-cis-dolichol + 2 GDP + 2 H(+) [RHEA:29523]
Member: dolichyl-P-Man:Man7GlcNAc2-PP-dolichol alpha-1,6-mannosyltransferase (EC 2.4.1.260). Genes: U5EW52
  an alpha-D-Man-(1->2)-alpha-D-Man-(1->2)-alpha-D-Man-(1->3)-[alpha-D-Man-(1->2)-alpha-D-Man-(1->3)-alpha-D-Man-(1->6)]-beta-D-Man-(1->4)-beta-D-GlcNAc-(1->4)-alpha-D-GlcNAc-diphospho-di-trans,poly-cis-dolichol + a di-trans,poly-cis-dolichyl beta-D-mannosyl phosphate = an alpha-D-Man-(1->2)-alpha-D-Man-(1->2)-alpha-D-Man-(1->3)-[alpha-D-Man-(1->2)-alpha-D-Man-(1->3)-[alpha-D-Man-(1->6)]-alpha-D-Man-(1->6)]-beta-D-Man-(1->4)-beta-D-GlcNAc-(1->4)-alpha-D-GlcNAc-diphospho-di-trans,poly-cis-dolichol + a di-trans,poly-cis-dolichyl phosphate + H(+) [RHEA:29535]
Member: polypeptide N-acetylgalactosaminyltransferase (EC 2.4.1.41). Genes: U5ELA3, U5ERV4, U5EVC4
  L-threonyl-[protein] + UDP-N-acetyl-alpha-D-galactosamine = a 3-O-[N-acetyl-alpha-D-galactosaminyl]-L-threonyl-[protein] + UDP + H(+) [RHEA:52424]
  L-seryl-[protein] + UDP-N-acetyl-alpha-D-galactosamine = a 3-O-[N-acetyl-alpha-D-galactosaminyl]-L-seryl-[protein] + UDP + H(+) [RHEA:23956]
Member: ditrans,polycis-polyprenyl diphosphate synthase [(2E,6E)-farnesyl diphosphate specific] (EC 2.5.1.87). Genes: U5ENX2
  n isopentenyl diphosphate + (2E,6E)-farnesyl diphosphate = a di-trans,poly-cis-polyprenyl diphosphate + n diphosphate [RHEA:53008]
Member. Genes: W4VRL2
  N(4)-(alpha-D-Man-(1->2)-alpha-D-Man-(1->2)-alpha-D-Man-(1->3)-[alpha-D-Man-(1->2)-alpha-D-Man-(1->3)-[alpha-D-Man-(1->2)-alpha-D-Man-(1->6)]-alpha-D-Man-(1->6)]-beta-D-Man-(1->4)-beta-D-GlcNAc-(1->4)-beta-D-GlcNAc)-L-asparaginyl-[protein] (N-glucan mannose isomer 9A1,2,3B1,2,3) + UDP-alpha-D-glucose = N(4)-(alpha-D-Glc-(1->3)-alpha-D-Man-(1->2)-alpha-D-Man-(1->2)-alpha-D-Man-(1->3)-[alpha-D-Man-(1->2)-alpha-D-Man-(1->3)-[alpha-D-Man-(1->2)-alpha-D-Man-(1->6)]-alpha-D-Man-(1->6)]-beta-D-Man-(1->4)-beta-D-GlcNAc-(1->4)-beta-D-GlcNAc)-L-asparaginyl-[protein] + UDP + H(+) [RHEA:61304]
Member: polyprenal reductase (EC 1.3.1.94). Genes: U5EHQ2
  a di-trans,poly-cis-dolichal + NADP(+) = a di-trans,poly-cis-polyprenal + NADPH + H(+) [RHEA:80727]
Other members. Genes: U5EGM3, U5EM12, U5EM56, U5ER00, U5ERS9, U5ETM0, U5ETN0, U5EUI5, U5EV02, U5EVZ5, U5EXU0, U5EXX3, U5EYC0, U5EZA8

Pathway: protein glycosylation (protein modification) in Corethrella appendiculata.
